Organism: Ardeotis kori. Proteins placed by automatic annotation (unreviewed entries).

Member: N-acylneuraminate cytidylyltransferase (EC 2.7.7.43). Genes: Cmas (ARDKOR_R09449, A0A7K8KY87)
  an N-acylneuraminate + CTP = a CMP-N-acyl-beta-neuraminate + diphosphate [RHEA:11344]

Pathway: N-acetylneuraminate metabolism (amino-sugar metabolism) in Ardeotis kori.
